Lysine biosynthesis - Rhizobium sullae
KEGG pathway rsul00300
Organism: Rhizobium sullae (Prokaryotes > Bacteria > Alphaproteobacteria > Rhizobium)
Derived from the reference map by orthology, which does not show that the pathway is active here.
Class: Metabolism > Amino acid metabolism

Lysine biosynthesis, succinyl-DAP pathway, aspartate => lysine (module M00016, complete in this genome)
(1) L-Aspartate => 4-Phospho-L-aspartate. ATP + L-Aspartate <=> ADP + 4-Phospho-L-aspartate (R00480, EC 2.7.2.4). Catalysed by aspartate kinase: N2599_15950, N2599_37040.
(2) 4-Phospho-L-aspartate => L-Aspartate 4-semialdehyde. L-Aspartate 4-semialdehyde + Orthophosphate + NADP+ <=> 4-Phospho-L-aspartate + NADPH + H+ (R02291, EC 1.2.1.11). Catalysed by aspartate-semialdehyde dehydrogenase: N2599_17925, N2599_37045.
(3) L-Aspartate 4-semialdehyde => (2S,4S)-4-Hydroxy-2,3,4,5-tetrahydrodipicolinate. L-Aspartate 4-semialdehyde + Pyruvate <=> (2S,4S)-4-Hydroxy-2,3,4,5-tetrahydrodipicolinate + H2O (R10147, EC 4.3.3.7). Catalysed by 4-hydroxy-tetrahydrodipicolinate synthase: dapA (N2599_04180), N2599_13435, N2599_21155, N2599_21615, dapA (N2599_22400), N2599_22775, N2599_22805, N2599_24355, N2599_27495, N2599_31480, N2599_35605.
(4) (2S,4S)-4-Hydroxy-2,3,4,5-tetrahydrodipicolinate => 2,3,4,5-Tetrahydrodipicolinate. 2,3,4,5-Tetrahydrodipicolinate + NAD+ + H2O <=> (2S,4S)-4-Hydroxy-2,3,4,5-tetrahydrodipicolinate + NADH + H+ (R04198, EC 1.17.1.8). Catalysed by 4-hydroxy-tetrahydrodipicolinate reductase: dapB (N2599_19205). Alternatively: 2,3,4,5-Tetrahydrodipicolinate + NADP+ + H2O <=> (2S,4S)-4-Hydroxy-2,3,4,5-tetrahydrodipicolinate + NADPH + H+ (R04199, EC 1.17.1.8). Catalysed by 4-hydroxy-tetrahydrodipicolinate reductase: dapB.
(5) 2,3,4,5-Tetrahydrodipicolinate => N-Succinyl-2-L-amino-6-oxoheptanedioate. Succinyl-CoA + 2,3,4,5-Tetrahydrodipicolinate + H2O <=> CoA + N-Succinyl-2-L-amino-6-oxoheptanedioate (R04365, EC 2.3.1.117). Catalysed by 2,3,4,5-tetrahydropyridine-2,6-dicarboxylate N-succinyltransferase: dapD (N2599_00320).
(6) N-Succinyl-2-L-amino-6-oxoheptanedioate <=> N-Succinyl-LL-2,6-diaminoheptanedioate. N-Succinyl-LL-2,6-diaminoheptanedioate + 2-Oxoglutarate <=> N-Succinyl-2-L-amino-6-oxoheptanedioate + L-Glutamate (R04475, EC 2.6.1.17). Catalysed by acetylornithine/N-succinyldiaminopimelate aminotransferase: N2599_00740.
(7) N-Succinyl-LL-2,6-diaminoheptanedioate => LL-2,6-Diaminoheptanedioate. N-Succinyl-LL-2,6-diaminoheptanedioate + H2O <=> Succinate + LL-2,6-Diaminoheptanedioate (R02734, EC 3.5.1.18). Catalysed by succinyl-diaminopimelate desuccinylase: dapE (N2599_00315).
(8) LL-2,6-Diaminoheptanedioate <=> meso-2,6-Diaminoheptanedioate (R02735, EC 5.1.1.7). Catalysed by diaminopimelate epimerase: dapF (N2599_16910), dapF (N2599_36965), dapF (N2599_37480).
(9) meso-2,6-Diaminoheptanedioate => L-Lysine. meso-2,6-Diaminoheptanedioate <=> L-Lysine + CO2 (R00451, EC 4.1.1.20). Catalysed by diaminopimelate decarboxylase: lysA (N2599_16165), lysA (N2599_37475).

Further reactions
* meso-2,6-Diaminoheptanedioate => UDP-N-acetylmuramoyl-L-alanyl-gamma-D-glutamyl-meso-2,6-diaminopimelate. ATP + UDP-N-acetylmuramoyl-L-alanyl-D-glutamate + meso-2,6-Diaminoheptanedioate <=> ADP + Orthophosphate + UDP-N-acetylmuramoyl-L-alanyl-gamma-D-glutamyl-meso-2,6-diaminopimelate (R02788, EC 6.3.2.13). Catalysed by UDP-N-acetylmuramoyl-L-alanyl-D-glutamate--2,6-diaminopimelate ligase: N2599_05305.
* UDP-N-acetylmuramoyl-L-alanyl-gamma-D-glutamyl-meso-2,6-diaminopimelate => UDP-N-acetylmuramoyl-L-alanyl-D-glutamyl-6-carboxy-L-lysyl-D-alanyl-D-alanine. ATP + UDP-N-acetylmuramoyl-L-alanyl-gamma-D-glutamyl-meso-2,6-diaminopimelate + D-Alanyl-D-alanine <=> ADP + Orthophosphate + UDP-N-acetylmuramoyl-L-alanyl-D-glutamyl-6-carboxy-L-lysyl-D-alanyl-D-alanine (R04617, EC 6.3.2.10). Catalysed by UDP-N-acetylmuramoyl-tripeptide--D-alanyl-D-alanine ligase: N2599_05310.
* L-Homoserine <=> L-Aspartate 4-semialdehyde. L-Homoserine + NAD+ <=> L-Aspartate 4-semialdehyde + NADH + H+ (R01773, EC 1.1.1.3). Catalysed by homoserine dehydrogenase: N2599_09490.
* L-Homoserine <=> L-Aspartate 4-semialdehyde. L-Homoserine + NADP+ <=> L-Aspartate 4-semialdehyde + NADPH + H+ (R01775, EC 1.1.1.3). Catalysed by homoserine dehydrogenase: N2599_09490.

Modules complete in this genome
* Lysine biosynthesis, succinyl-DAP pathway, aspartate => lysine (M00016)
